One subsystem of EMBL GEMs Stenotrophomonas pictorum JCM 9942, a genome-scale metabolic model of Stenotrophomonas pictorum JCM 9942: 10 reactions and 10 genes.
The model file names no subsystems; reactions are grouped by the subsystem or pathway that their identifiers have in BiGG, VMH, KEGG or MetaCyc, so a group may be only a fragment of its pathway.

- Acetate + ATP ⇌ Acetyl phosphate + ADP in the cytosol. Acetate kinase (EC 2.7.2.15), encoded by WP_080354539.1.
- Acetate + ATP + Coenzyme A → Acetyl-CoA + AMP + Diphosphate in the cytosol. Acetyl-CoA synthetase (EC 6.2.1.1), encoded by WP_054658385.1.
- Acetate + Succinyl-CoA ⇌ Acetyl-CoA + Succinate in the cytosol. Succinyl-CoA:acetate CoA transferase (EC 2.8.3.18), no gene assigned.
- Ethanol + Nicotinamide adenine dinucleotide ⇌ Acetaldehyde + H+ + Nicotinamide adenine dinucleotide - reduced in the cytosol. Alcohol dehydrogenase (ethanol) (EC 1.1.1.71), encoded by WP_054658050.1 or WP_054659504.1.
- Acetol + H+ + Nicotinamide adenine dinucleotide phosphate - reduced → (S)-Propane-1,2-diol + Nicotinamide adenine dinucleotide phosphate in the cytosol. Aldose reductase (acetol), no gene assigned.
- Reduced glutathione + D-Lactaldehyde + Nicotinamide adenine dinucleotide ⇌ H+ + (R)-S-Lactoylglutathione + Nicotinamide adenine dinucleotide - reduced in the cytosol. D-Lactaldehyde NAD+ oxidoreductase (glutathione-formylating), encoded by WP_054658050.1.
- ATP [cytosol] + H2O [cytosol] + Sodium [cytosol] → ADP [cytosol] + H+ [cytosol] + Phosphate [cytosol] + Sodium [extracellular space]. Sodium transport out via ABC system (EC 3.6.3.15, 3.6.3.7), encoded by WP_054659972.1 and WP_054659974.1.
- H+ + Oxaloacetate → CO2 + Pyruvate in the cytosol. Oxaloacetate decarboxylase (EC 4.1.1.3), encoded by WP_054660910.1.
- Coenzyme A + H+ + Pyruvate + Flavodoxin (oxidized) - obsolete → Acetyl-CoA + CO2 + Flavodoxin (reduced) - obsolete in the cytosol. Pyruvate flavodoxin oxidoreductase (EC 1.2.7.-, 1.2.7.1), encoded by (WP_054657946.1 and WP_083468400.1) or (WP_054658846.1 and WP_083468400.1).
- H+ + H2O + 1.5 O2 + Phosphate + Pyruvate → Acetyl phosphate + CO2 + 2 Hydrogen peroxide in the cytosol. Pyruvate Oxidase (2), no gene assigned.

Subsystem: Pyruvate metabolism